L-leucine biosynthesis in Flavimaricola marinus

Class: Amino-acid biosynthesis. Proteins placed by automatic annotation (unreviewed entries).

Sub-pathway: L-leucine from 3-methyl-2-oxobutanoate
Step 1 of 4: 2-isopropylmalate synthase (EC 2.3.3.13). Genes: leuA_2 (LOM8899_02970, A0A238LGW5)
  3-methyl-2-oxobutanoate + acetyl-CoA + H2O = (2S)-2-isopropylmalate + CoA + H(+) [RHEA:21524]
Step 2 of 4: 3-isopropylmalate dehydratase (EC 4.2.1.33). Genes: leuD (LOM8899_02252, A0A238LEW0), leuC (LOM8899_02253, A0A238LFB9)
  (2R,3S)-3-isopropylmalate = (2S)-2-isopropylmalate [RHEA:32287]
Step 3 of 4: 3-isopropylmalate dehydrogenase (EC 1.1.1.85). Genes: leuB (LOM8899_02247, A0A238LER1)
  (2R,3S)-3-isopropylmalate + NAD(+) = 4-methyl-2-oxopentanoate + CO2 + NADH [RHEA:32271]
Step 4 of 4: branched-chain-amino-acid transaminase (EC 2.6.1.42). Genes: ilvE_2 (LOM8899_02408, A0A238LF70)
  L-valine + 2-oxoglutarate = 3-methyl-2-oxobutanoate + L-glutamate [RHEA:24813]
  L-leucine + 2-oxoglutarate = 4-methyl-2-oxopentanoate + L-glutamate [RHEA:18321]
  L-isoleucine + 2-oxoglutarate = (S)-3-methyl-2-oxopentanoate + L-glutamate [RHEA:24801]
